A KEGG organism pathway
Organism: Streptomyces hawaiiensis (Prokaryotes > Bacteria > Actinomycetota > Streptomyces)
Projected from a reference pathway through KEGG orthologs, so not all of it need apply to this organism.
Only part of this genome's gene assignments is listed here.

## Genes
  CEB94_34630: laminin G [K01186; EC 3.2.1.18]
  CEB94_14405: hyaluronidase [K01197; EC 3.2.1.35]
  CEB94_15275: beta-N-acetylhexosaminidase [K12373; EC 3.2.1.52]
  CEB94_16050: beta-N-acetylhexosaminidase [K12373; EC 3.2.1.52]
  CEB94_36010: DUF1211 domain-containing membrane protein [K24915]

The pathway described above: Lysosome - Streptomyces hawaiiensis
KEGG pathway shaw04142
Class: Cellular Processes > Transport and catabolism
